Folate biosynthesis in Rhizobium leguminosarum bv. viciae (strain 3841)
Subsystem of Path2Models BMID000000141475, a genome-scale metabolic model of Rhizobium leguminosarum bv. viciae (strain 3841). It holds 26 reactions and 17 genes.
The model assigns no subsystems; reactions are grouped by the KEGG pathway of their KEGG reaction, so a group may be only a fragment of its pathway. Arrows are two-way because the pipeline did not curate directions.

1. dihydrofolate:NAD+ oxidoreductase (MNXR14999_i), EC 1.5.1.3
   H(+) + NADH(2-) + folate ⇌ dihydrofolate(2-) + NAD(+)  (intracellular)
   Genes: RL_RS16775 [RL3255]

2. 5,6,7,8-tetrahydrofolate:NAD+ oxidoreductase (MNXR14705_i), EC 1.5.1.3
   H(+) + NADH(2-) + dihydrofolate(2-) ⇌ (6S)-5,6,7,8-tetrahydrofolate + NAD(+)  (intracellular)
   Genes: RL_RS16775 [RL3255]

3. 5,6,7,8-tetrahydrofolate:NAD+ oxidoreductase (MNXR14706_i), EC 1.5.1.3
   2 H(+) + 2 NADH(2-) + folate ⇌ (6S)-5,6,7,8-tetrahydrofolate + 2 NAD(+)  (intracellular)
   Genes: RL_RS16775 [RL3255]

4. 5,6,7,8-tetrahydrofolate:NADP+ oxidoreductase (MNXR1561_i), EC 1.5.1.3
   H(+) + dihydrofolate(2-) + NADPH ⇌ NADP(+) + (6S)-5,6,7,8-tetrahydrofolate  (intracellular)
   Genes: RL_RS16775 [RL3255]

5. dihydrofolate:NADP+ oxidoreductase (MNXR2269_i), EC 1.5.1.3
   H(+) + NADPH + folate ⇌ dihydrofolate(2-) + NADP(+)  (intracellular)
   Genes: RL_RS16775 [RL3255]

6. 7,8-dihydropteroate:L-glutamate ligase (ADP-forming) (MNXR32670_i), EC 6.3.2.12, 6.3.2.17
   H(+) + dihydrofolate(2-) + ADP + phosphate ⇌ ATP + L-glutamate + 7,8-dihydropteroate  (intracellular)
   Genes: RL_RS00120 [RL0024]

7. 2-amino-4-hydroxy-6-hydroxymethyl-7,8-dihydropteridine-diphosphate:4-aminobenzoate 2-amino-4-hydroxydihydropteridine-6-methenyltransferase (MNXR55231_i), EC 2.5.1.15
   2-Amino-4-hydroxy-6-hydroxymethyl-7,8-dihydropteridine diphosphate + 4-aminobenzoate ⇌ diphosphate(3-) + 7,8-dihydropteroate  (intracellular)
   Genes: folP [RL2650]

8. 2-amino-4-hydroxy-6-hydroxymethyl-7,8-dihydropteridine:4-aminobenzoate 2-amino-4-hydroxydihydropteridine-6-methenyltransferase (MNXR1587_i), EC 2.5.1.15
   H2O + 7,8-dihydropteroate ⇌ 4-aminobenzoate + 2-amino-6-(hydroxymethyl)-7,8-dihydropteridin-4-ol  (intracellular)
   Genes: folP [RL2650]

9. ATP:2-amino-4-hydroxy-6-hydroxymethyl-7,8-dihydropteridine 6'-pyrophosphotransferase (MNXR55638_i), EC 2.7.6.3
   H(+) + 2-Amino-4-hydroxy-6-hydroxymethyl-7,8-dihydropteridine diphosphate + AMP ⇌ ATP + 2-amino-6-(hydroxymethyl)-7,8-dihydropteridin-4-ol  (intracellular)
   Genes: folK [RL2648]

10. 2-amino-4-hydroxy-6-(D-erythro-1,2,3-trihydroxypropyl)-7,8-dihydropteridine glycolaldehyde-lyase (MNXR1567_i), EC 4.1.2.25
   7,8-dihydroneopterin ⇌ glycolaldehyde + 2-amino-6-(hydroxymethyl)-7,8-dihydropteridin-4-ol  (intracellular)
   Genes: folB [RL2649]

11. GTP 8,9-lyase (cyclic pyranopterin monophosphate-forming) (MNXR61132_i), EC 4.1.99.18
   H2O + GTP ⇌ diphosphate(3-) + cyclic pyranopterin monophosphate hydrate  (intracellular)
   Genes: moaC [RL2495] or moaA [RL2711] or moaA [pRL80034]

12. R09395 (MNXR61133_i)
   cyclic pyranopterin monophosphate hydrate + 2 a sulfur acceptor ⇌ Molybdopterin  (intracellular)
   Genes: RL_RS08210 [RL1584] or moaD [RL1585]

13. chorismate:L-glutamine aminotransferase (MNXR30623_i), EC 2.6.1.85
   chorismate(2-) + L-glutamine zwitterion ⇌ 4-amino-4-deoxychorismate(1-) + L-glutamate  (intracellular)
   Genes: RL_RS20995 [RL4069]

14. Tetrahydrofolyl-[Glu](n):L-glutamate gamma-ligase (ADP-forming) (MNXR36005_i), EC 6.3.2.17
   Tetrahydrofolyl-[Glu](n) + ATP + L-glutamate ⇌ Tetrahydrofolyl-[Glu](n) + ADP + phosphate  (intracellular)
   Genes: RL_RS00120 [RL0024]

15. Tetrahydrofolate:L-glutamate gamma-ligase (ADP-forming) (MNXR55940_i), EC 6.3.2.17
   ATP + (6S)-5,6,7,8-tetrahydrofolate + L-glutamate ⇌ a tetrahydrofolate-glutamate + ADP + phosphate  (intracellular)
   Genes: RL_RS00120 [RL0024]

16. 5,6,7,8-tetrahydrofolate:NADP+ oxidoreductase (MNXR14707_i), EC 1.5.1.3
   2 H(+) + 2 NADPH + folate ⇌ 2 NADP(+) + (6S)-5,6,7,8-tetrahydrofolate  (intracellular)
   Genes: RL_RS16775 [RL3255]

17. 7-aminomethyl-7-carbaguanine:NADP+ oxidoreductase (MNXR8748_i), EC 1.7.1.13
   3 H(+) + 7-cyano-7-deazaguanine + 2 NADPH ⇌ 7-ammoniomethyl-7-deazaguanine + 2 NADP(+)  (intracellular)
   Genes: queF [RL3517]

18. GTP 8,9-hydrolase (MNXR59148_i), EC 3.5.4.16
   H(+) + H2O + GTP ⇌ Formamidopyrimidine nucleoside triphosphate  (intracellular)
   Genes: folE [RL2531] or folE [pRL120570]

19. formamidopyrimidine nucleoside triphosphate amidohydrolase (MNXR59764_i), EC 3.5.4.16
   H2O + Formamidopyrimidine nucleoside triphosphate ⇌ 2 H(+) + formate + triaminopyrimidine triphosphate  (intracellular)
   Genes: folE [RL2531] or folE [pRL120570]

20. 2,5-Diaminopyrimidine nucleoside triphosphate mutase (MNXR59765_i), EC 3.5.4.16
   H(+) + triaminopyrimidine triphosphate ⇌ 2,5-Diamino-6-(5'-triphosphoryl-3',4'-trihydroxy-2'-oxopentyl)- amino-4-oxopyrimidine  (intracellular)
   Genes: folE [RL2531] or folE [pRL120570]

21. 2-Amino-4-hydroxy-6-(erythro-1,2,3-trihydroxypropyl) dihydropteridine triphosphate hydrolase (MNXR59688_i), EC 3.5.4.16
   H(+) + H2O + 7,8-dihydroneopterin 3'-triphosphate(4-) ⇌ 2,5-Diamino-6-(5'-triphosphoryl-3',4'-trihydroxy-2'-oxopentyl)- amino-4-oxopyrimidine  (intracellular)
   Genes: folE [RL2531] or folE [pRL120570]

22. 7-carboxy-7-carbaguanine:ammonia ligase (ADP-forming) (MNXR19155_i), EC 6.3.4.20
   H(+) + H2O + 7-cyano-7-deazaguanine + ADP + phosphate ⇌ NH4(+) + ATP + 7-carboxy-7-deazaguanine  (intracellular)
   Genes: queC [RL4254]

23. 6-carboxy-5,6,7,8-tetrahydropterin ammonia-lyase (MNXR61298_i), EC 4.3.99.3
   H(+) + 6-carboxy-5,6,7,8-tetrahydropterin ⇌ NH4(+) + 7-carboxy-7-deazaguanine  (intracellular)
   Genes: queE [RL4256]

24. 2-Amino-4-hydroxy-6-(erythro-1,2,3-trihydroxypropyl) dihydropteridine triphosphate phosphohydrolase (alkaline optimum) (MNXR603_i), EC 3.1.3.1
   3 H2O + 7,8-dihydroneopterin 3'-triphosphate(4-) ⇌ 2 H(+) + 3 phosphate + 7,8-dihydroneopterin  (intracellular)
   Genes: RL_RS12465 [RL2417] or RL_RS24250 [RL4713]

25. 2-amino-4-hydroxy-6-(erythro-1,2,3-trihydroxypropyl) dihydropteridine triphosphate lyase (MNXR4511_i), EC 4.2.3.12
   H(+) + triphosphate(4-) + 6-pyruvoyl-5,6,7,8-tetrahydropterin ⇌ H(+) + 7,8-dihydroneopterin 3'-triphosphate(4-)  (intracellular)
   Genes: queD [RL4255]

26. 7,8-dihydroneopterin 3'-triphosphate acetaldehyde-lyase (6-carboxy-5,6,7,8-tetrahydropterin and triphosphate-forming) (MNXR19140_i), EC 4.1.2.50
   H(+) + H2O + 7,8-dihydroneopterin 3'-triphosphate(4-) ⇌ 2 H(+) + 6-carboxy-5,6,7,8-tetrahydropterin + triphosphate(4-) + acetaldehyde  (intracellular)
   Genes: queD [RL4255]